Exchange and demand reactions in Vescimonas fastidiosa
Subsystem of 2714353.3 (emmamglass/ProbioticsAndWomensHealth), a genome-scale metabolic model of Vescimonas fastidiosa. It holds 53 reactions.

Boundary reactions, extracellular, both ways: Co2+; Thiamin; Mn2+; Mg; L-Tryptophan; L-Leucine; L-Histidine; Citrate; Nicotinamide; PAN; D-Fructose; Pyridoxol; Riboflavin; Deoxycytidine; BIOT; Cl-; L-Cysteine; L-Tyrosine; Ca2+; Sulfate; Folate; Na+; N2; Citrulline; L-Proline; Fe2+; L-Methionine; Oxaloacetate; Phosphate; Trithionate; Adenosine; Nitrate; K+; L-Phenylalanine; L-Valine; H+; H2O; D-mannose-6-phosphate; Menaquinol 8; Nitrite; L-Alanine; L-Arginine; L-Asparagine; L-Aspartate; L-Glutamine; L-Glutamate; Glycine; L-Isoleucine; L-Lysine; L-Serine; L-Threonine; D-Glucose.
Boundary reactions, cytosol, leaves the system: Biomass.